PpGpp biosynthesis in Kandleria vitulina DSM 20405

Class: Purine metabolism. Proteins placed by automatic annotation (unreviewed entries).

Sub-pathway: ppGpp from GTP
Step 1 of 2: GTP diphosphokinase (EC 2.7.6.5). Genes: IV49_GL000781 (A0A0R2HE48)
  GTP + ATP = guanosine 3'-diphosphate 5'-triphosphate + AMP [RHEA:22088]

Not placed at a step:
Other members. Genes: IV49_GL001027 (A0A0R2HA52), IV49_GL000070 (A0A0R2HPU5)
